DNA replication in Lysinibacillus telephonicus

Class: Genetic information processing. Proteins placed by automatic annotation (unreviewed entries).

Member: ribonucleoside-diphosphate reductase (EC 1.17.4.1). Genes: nrdE (EKG35_16510, A0A431UII9), nrdF (EKG35_16515, A0A431UJ25)
  a 2'-deoxyribonucleoside 5'-diphosphate + [thioredoxin]-disulfide + H2O = a ribonucleoside 5'-diphosphate + [thioredoxin]-dithiol [RHEA:23252]
